Organism: Cucumis sativus
Source: MapMan bin assignment (MapMan store resource 536)

Genes assigned to this bin (1):
- yp_247607.1

MapMan bin: Photosynthesis > calvin cycle > ribulose-1,5-bisphosphat carboxylase/oxygenase (RuBisCo) activity > RuBisCo heterodimer > large subunit
Identifier: 1.2.1.1.1
Parent bin: Photosynthesis > calvin cycle > ribulose-1,5-bisphosphat carboxylase/oxygenase (RuBisCo) activity > RuBisCo heterodimer
